One subsystem of EMBL GEMs Trichococcus palustris, a genome-scale metabolic model of Trichococcus palustris: 7 reactions and 6 genes.
The model file names no subsystems; reactions are grouped by the subsystem or pathway that their identifiers have in BiGG, VMH, KEGG or MetaCyc, so a group may be only a fragment of its pathway.

reaction | equation | compartment | EC | gene rule | PMID
Acetyl-CoA C-acetyltransferase | 2 Acetyl-CoA ⇌ Acetoacetyl-CoA + CoA | cytosol | 2.3.1.9 | WP_087033279.1 | -
Acetyl-CoA C-acyltransferase (butanoyl-CoA) (r) | Acetyl-CoA + Butanoyl-CoA ⇌ 3-Oxohexanoyl-CoA + CoA | cytosol | 2.3.1.9 | WP_087033279.1 | -
Acetyl-CoA carboxylase | Acetyl-CoA + ATP + Bicarbonate → ADP + H+ + Malonyl-CoA + Phosphate | cytosol | 6.4.1.2 | - | -
Malonyl-CoA-ACP transacylase | Acyl carrier protein + Malonyl-CoA ⇌ CoA + Malonyl-[acyl-carrier protein] | cytosol | 2.3.1.86 | WP_087030511.1 and WP_087031914.1 | -
Beta-ketoacyl-ACP synthase | Acetyl-ACP + H+ + Malonyl-[acyl-carrier protein] → Acyl carrier protein + Acetoacetyl-ACP + CO2 | cytosol | 2.3.1.86 | WP_087031909.1 or WP_087033620.1 | -
Acetyl-CoA ACP transacylase | Acyl carrier protein + Acetyl-CoA ⇌ Acetyl-ACP + CoA | cytosol | 2.3.1.86 | WP_087030511.1 and WP_087031923.1 | -
Beta-ketoacyl-ACP synthase (2) | Acetyl-CoA + H+ + Malonyl-[acyl-carrier protein] → Acetoacetyl-ACP + CO2 + CoA | cytosol | 2.3.1.180 | WP_087031923.1 | -

Genes: WP_087033279.1, WP_087030511.1, WP_087031923.1, WP_087031909.1, WP_087033620.1, WP_087031914.1

Subsystem: Membrane Lipid Metabolism